Polypeptide chain elongation in Natronogracilivirga saccharolytica

Class: Protein biosynthesis. Proteins placed by automatic annotation (unreviewed entries).

Other members. Genes: efp (NATSA_09750, A0A8J7RLC2)
